CO2 fixation into oxaloacetate (anaplerotic)

Organism: Zea mays CML228
Source: MaizeGDB_E2P2_CML228 E2P2 pathway table (computationally predicted pathway/genome database)

Reactions in order:
1. CO2 + H2O <=> hydrogen carbonate + H+ (EC 4.2.1.1; RXN0-5224)
   enzyme: carbonic anhydrase, encoded by Zm00022ab038440, Zm00022ab038450, Zm00022ab084310, Zm00022ab093490, Zm00022ab101170, Zm00022ab101870, Zm00022ab160340, Zm00022ab160370, Zm00022ab178420, Zm00022ab199760, Zm00022ab321340, Zm00022ab393700
2. phosphoenolpyruvate + hydrogen carbonate => phosphate + oxaloacetate (EC 4.1.1.31; PEPCARBOX-RXN)
   enzyme: phosphoenolpyruvate carboxylase, encoded by Zm00022ab102780, Zm00022ab127790, Zm00022ab207310, Zm00022ab241950, Zm00022ab257230, Zm00022ab278130, Zm00022ab315260, Zm00022ab358920, Zm00022ab376240, Zm00022ab389130, Zm00022ab435170, Zm00022ab443280

Genes (24): Zm00022ab038440, Zm00022ab038450, Zm00022ab084310, Zm00022ab093490, Zm00022ab101170, Zm00022ab101870, Zm00022ab160340, Zm00022ab160370, Zm00022ab178420, Zm00022ab199760, Zm00022ab321340, Zm00022ab393700, Zm00022ab102780, Zm00022ab127790, Zm00022ab207310, Zm00022ab241950, Zm00022ab257230, Zm00022ab278130, Zm00022ab315260, Zm00022ab358920, Zm00022ab376240, Zm00022ab389130, Zm00022ab435170, Zm00022ab443280

Identifier: PWYQT-4429
Synonyms: CO2 fixation into oxaloacetic acid (anaplerotic)
Pathway class: CO2 Fixation
Evidence in the reference record: experimental
References: PMID 12913167

Summary (from the reference record of this pathway):
This anapleurotic pathway replenishes the intermediates of the TCA cycle II (plants and fungi). Whereas in the leaves of C4 and CAM plants, the phosphoenolpyruvate carboxylase catalyzes the primary fixation of atmospheric CO2, in most non-photosynthetic tissues and in the leaves of C3 plants, it is the major anapleurotic enzyme for the replenishement of intermediates of the TCA cycle via oxaloacetate. A number of genes have been identified in Arabidopsis thaliana that are predicted to encore phosphoenolpyruvate carboxylases [PMID 16283377]. However, to date, none of their gene products have been confirmed to catalyze the predicted activity.
